A KEGG organism pathway
Organism: Brochothrix thermosphacta (Prokaryotes > Bacteria > Bacilli > Brochothrix)
Derived from the reference map by orthology, which does not show that the pathway is active here.

Reaction sequence 1:
Step 1: L-Aspartate => 4-Phospho-L-aspartate. ATP + L-Aspartate <=> ADP + 4-Phospho-L-aspartate (R00480, EC 2.7.2.4). Catalysed by aspartate kinase: CNY62_12435, CNY62_02760.
Step 2: 4-Phospho-L-aspartate => L-Aspartate 4-semialdehyde. L-Aspartate 4-semialdehyde + Orthophosphate + NADP+ <=> 4-Phospho-L-aspartate + NADPH + H+ (R02291, EC 1.2.1.11). Catalysed by aspartate-semialdehyde dehydrogenase: CNY62_12440.
Step 3: L-Aspartate 4-semialdehyde => (2S,4S)-4-Hydroxy-2,3,4,5-tetrahydrodipicolinate. L-Aspartate 4-semialdehyde + Pyruvate <=> (2S,4S)-4-Hydroxy-2,3,4,5-tetrahydrodipicolinate + H2O (R10147, EC 4.3.3.7). Catalysed by 4-hydroxy-tetrahydrodipicolinate synthase: CNY62_12430.
Step 4: (2S,4S)-4-Hydroxy-2,3,4,5-tetrahydrodipicolinate => 2,3,4,5-Tetrahydrodipicolinate. 2,3,4,5-Tetrahydrodipicolinate + NAD+ + H2O <=> (2S,4S)-4-Hydroxy-2,3,4,5-tetrahydrodipicolinate + NADH + H+ (R04198, EC 1.17.1.8). Catalysed by 4-hydroxy-tetrahydrodipicolinate reductase: CNY62_10605. Alternatively: 2,3,4,5-Tetrahydrodipicolinate + NADP+ + H2O <=> (2S,4S)-4-Hydroxy-2,3,4,5-tetrahydrodipicolinate + NADPH + H+ (R04199, EC 1.17.1.8). Catalysed by 4-hydroxy-tetrahydrodipicolinate reductase: CNY62_10605.
Step 5: 2,3,4,5-Tetrahydrodipicolinate => N-Acetyl-L-2-amino-6-oxopimelate. 2,3,4,5-Tetrahydrodipicolinate + Acetyl-CoA + H2O <=> N-Acetyl-L-2-amino-6-oxopimelate + CoA (R04364, EC 2.3.1.89). Catalysed by tetrahydrodipicolinate N-acetyltransferase: dapD (CNY62_08960).
Step 6: N-Acetyl-L-2-amino-6-oxopimelate => N6-Acetyl-LL-2,6-diaminoheptanedioate. N6-Acetyl-LL-2,6-diaminoheptanedioate + 2-Oxoglutarate <=> N-Acetyl-L-2-amino-6-oxopimelate + L-Glutamate (R04467, EC 2.6.1.-). Catalysed by aminotransferase: CNY62_08935.
Step 7: N6-Acetyl-LL-2,6-diaminoheptanedioate <=> LL-2,6-Diaminoheptanedioate. N6-Acetyl-LL-2,6-diaminoheptanedioate + H2O <=> Acetate + LL-2,6-Diaminoheptanedioate (R02733, EC 3.5.1.47). Catalysed by N-acetyldiaminopimelate deacetylase: CNY62_08965.
Step 8: LL-2,6-Diaminoheptanedioate <=> meso-2,6-Diaminoheptanedioate (R02735, EC 5.1.1.7). Catalysed by diaminopimelate epimerase: CNY62_02135.
Step 9: meso-2,6-Diaminoheptanedioate => L-Lysine. meso-2,6-Diaminoheptanedioate <=> L-Lysine + CO2 (R00451, EC 4.1.1.20). Catalysed by diaminopimelate decarboxylase: lysA (CNY62_09725).

Reaction sequence 2 (genes listed for only part of it):
Step 1: L-Aspartate => 4-Phospho-L-aspartate. Reaction R00480 (CNY62_12435, CNY62_02760), as in step 1 of reaction sequence 1.
Step 2: 4-Phospho-L-aspartate => L-Aspartate 4-semialdehyde. Reaction R02291 (CNY62_12440), as in step 2 of reaction sequence 1.
Step 3: L-Aspartate 4-semialdehyde => (2S,4S)-4-Hydroxy-2,3,4,5-tetrahydrodipicolinate. Reaction R10147 (CNY62_12430), as in step 3 of reaction sequence 1.
Step 4: (2S,4S)-4-Hydroxy-2,3,4,5-tetrahydrodipicolinate => 2,3,4,5-Tetrahydrodipicolinate. Reaction R04198 (CNY62_10605), as in step 4 of reaction sequence 1. Alternatively: Reaction R04199 (CNY62_10605), as in step 4 of reaction sequence 1.
Step 5: 2,3,4,5-Tetrahydrodipicolinate => N-Succinyl-2-L-amino-6-oxoheptanedioate. Reaction R04365. No gene is listed for this step.
Step 6: N-Succinyl-2-L-amino-6-oxoheptanedioate <=> N-Succinyl-LL-2,6-diaminoheptanedioate. N-Succinyl-LL-2,6-diaminoheptanedioate + 2-Oxoglutarate <=> N-Succinyl-2-L-amino-6-oxoheptanedioate + L-Glutamate (R04475, EC 2.6.1.17). Catalysed by acetylornithine/N-succinyldiaminopimelate aminotransferase: CNY62_02765.
Step 7: N-Succinyl-LL-2,6-diaminoheptanedioate => LL-2,6-Diaminoheptanedioate. N-Succinyl-LL-2,6-diaminoheptanedioate + H2O <=> Succinate + LL-2,6-Diaminoheptanedioate (R02734, EC 3.5.1.18). Catalysed by succinyl-diaminopimelate desuccinylase: CNY62_01645.
Step 8: LL-2,6-Diaminoheptanedioate <=> meso-2,6-Diaminoheptanedioate. Reaction R02735 (CNY62_02135), as in step 8 of reaction sequence 1.
Step 9: meso-2,6-Diaminoheptanedioate => L-Lysine. Reaction R00451 (lysA), as in step 9 of reaction sequence 1.

Further reactions:
meso-2,6-Diaminoheptanedioate => UDP-N-acetylmuramoyl-L-alanyl-gamma-D-glutamyl-meso-2,6-diaminopimelate. ATP + UDP-N-acetylmuramoyl-L-alanyl-D-glutamate + meso-2,6-Diaminoheptanedioate <=> ADP + Orthophosphate + UDP-N-acetylmuramoyl-L-alanyl-gamma-D-glutamyl-meso-2,6-diaminopimelate (R02788, EC 6.3.2.13). Catalysed by UDP-N-acetylmuramoyl-L-alanyl-D-glutamate--2,6-diaminopimelate ligase: CNY62_02200.
UDP-N-acetylmuramoyl-L-alanyl-gamma-D-glutamyl-meso-2,6-diaminopimelate => UDP-N-acetylmuramoyl-L-alanyl-D-glutamyl-6-carboxy-L-lysyl-D-alanyl-D-alanine. ATP + UDP-N-acetylmuramoyl-L-alanyl-gamma-D-glutamyl-meso-2,6-diaminopimelate + D-Alanyl-D-alanine <=> ADP + Orthophosphate + UDP-N-acetylmuramoyl-L-alanyl-D-glutamyl-6-carboxy-L-lysyl-D-alanyl-D-alanine (R04617, EC 6.3.2.10). Catalysed by UDP-N-acetylmuramoyl-tripeptide--D-alanyl-D-alanine ligase: CNY62_09335.
L-Homoserine <=> L-Aspartate 4-semialdehyde. L-Homoserine + NAD+ <=> L-Aspartate 4-semialdehyde + NADH + H+ (R01773, EC 1.1.1.3). Catalysed by homoserine dehydrogenase: CNY62_10130.
L-Homoserine <=> L-Aspartate 4-semialdehyde. L-Homoserine + NADP+ <=> L-Aspartate 4-semialdehyde + NADPH + H+ (R01775, EC 1.1.1.3). Catalysed by homoserine dehydrogenase: CNY62_10130.

The pathway described above: Lysine biosynthesis - Brochothrix thermosphacta
KEGG pathway bths00300
Class: Metabolism > Amino acid metabolism

Modules complete in this genome:
Lysine biosynthesis, acetyl-DAP pathway, aspartate => lysine (M00525)
